Glycolysis in Lacticaseibacillus sharpeae JCM 1186 = DSM 20505

Class: Carbohydrate degradation. Proteins placed by automatic annotation (unreviewed entries).

Sub-pathway: D-glyceraldehyde 3-phosphate and glycerone phosphate from D-glucose
Step 2 of 4: glucose-6-phosphate isomerase (EC 5.3.1.9). Genes: pgi (FC18_GL002255, A0A0R1ZSZ6)
  alpha-D-glucose 6-phosphate = beta-D-fructose 6-phosphate [RHEA:11816]
Step 3 of 4: 6-phosphofructokinase (EC 2.7.1.11). Genes: pfkA (FC18_GL000758, A0A0R1ZLR5)
  beta-D-fructose 6-phosphate + ATP = beta-D-fructose 1,6-bisphosphate + ADP + H(+) [RHEA:16109]

Sub-pathway: D-glyceraldehyde 3-phosphate from glycerone phosphate
Step 1 of 1: triose-phosphate isomerase (EC 5.3.1.1). Genes: tpiA (FC18_GL001949, A0A0R1ZPV9)
  D-glyceraldehyde 3-phosphate = dihydroxyacetone phosphate [RHEA:18585]

Sub-pathway: pyruvate from D-glyceraldehyde 3-phosphate
Step 2 of 5: phosphoglycerate kinase (EC 2.7.2.3). Genes: pgk (FC18_GL001948, A0A0R1ZX78)
  (2R)-3-phosphoglycerate + ATP = (2R)-3-phospho-glyceroyl phosphate + ADP [RHEA:14801]
Step 3 of 5: phosphoglycerate mutase (2,3-diphosphoglycerate-dependent) (EC 5.4.2.11); phosphoglycerate mutase (2,3-diphosphoglycerate-independent) (EC 5.4.2.12). Genes: gpmA (FC18_GL001229, A0A0R1ZKM1), gpmA (FC18_GL000973, A0A0R1ZLM1)
  (2R)-2-phosphoglycerate = (2R)-3-phosphoglycerate [RHEA:15901]
Step 4 of 5: phosphopyruvate hydratase (EC 4.2.1.11). Genes: eno (FC18_GL001950, A0A0R1ZWK1)
  (2R)-2-phosphoglycerate = phosphoenolpyruvate + H2O [RHEA:10164]
Step 5 of 5: pyruvate kinase (EC 2.7.1.40). Genes: FC18_GL000759 (A0A0R1ZVZ6)
  pyruvate + ATP = phosphoenolpyruvate + ADP + H(+) [RHEA:18157]
